# Halomonas sp. THAF5a

Carbohydrate-active enzymes of this genome, by CAZy family (locus or protein name [GenBank protein]).
Taxonomy ID: 2587844
Lineage: cellular organisms; Bacteria; Pseudomonadati; Pseudomonadota; Gammaproteobacteria; Oceanospirillales; Halomonadaceae; Halomonas; unclassified Halomonas
Glycoside Hydrolases (GH) in 15 proteins; GlycosylTransferases (GT) in 38 proteins; Polysaccharide Lyases (PL) in 2 proteins; Carbohydrate Esterases (CE) in 2 proteins; Carbohydrate-Binding Modules (CBM) in 5 proteins

GH3 (1): FIU83_09600 (NagZ) [QFU01895.1]
GH13 (2): FIU83_14075 (MalL) [QFU02768.1]; FIU83_13415 (GtfA) [QFU02636.1]
GH23 (4): FIU83_10875 (MltC) [QFU02144.1]; FIU83_12815 (SlT) [QFU02517.1]; FIU83_02765 (Mltf2) [QFU00560.1]; FIU83_02675 (Mltf1) [QFU00543.1]
GH23+CBM50 (1): FIU83_08035 (MltD) [QFU01586.1]
GH36 (1): FIU83_05610 (RafA) [QFU01109.1]
GH73 (1): FIU83_00505 (FlgJ) [QFU00119.1]
GH103 (2): FIU83_03255 (Mltb1) [QFU00648.1]; FIU83_06680 (Mltb2) [QFU01321.1]
GHnc (3): FIU83_00680 [QFU00154.1]; FIU83_11230 [QFU02215.1]; FIU83_06685 [QFU01322.1]
GT2 (7): FIU83_07730 [QFU01529.1]; FIU83_03560 (Epsj1) [QFU00708.1]; FIU83_08715 (WbbL) [QFU01719.1]; FIU83_13885 [QFU02730.1]; FIU83_07725 (EpsH) [QFU01528.1]; FIU83_00055 [QFU00030.1]; FIU83_03565 (WfgD) (fragment) [QFU00709.1]
GT2+GT4 (2): FIU83_08745 (Epsj2) [QFU01725.1]; FIU83_08725 (Epse2) (fragment) [QFU01721.1]
GT4 (9): FIU83_08925 (MgtA) [QFU01761.1]; FIU83_04615 (PimC) [QFU00917.1]; FIU83_07605 (Kane1) [QFU01504.1]; FIU83_07650 (Pglj2) [QFU01513.1]; FIU83_00065 (Msha1) [QFU00032.1]; FIU83_07685 (PglA) [QFU01520.1]; FIU83_03570 (Msha2) [QFU00710.1]; FIU83_07595 (PimB) [QFU01502.1]; FIU83_14365 (MgS) [QFU02826.1]
GT4+GT4 (1): FIU83_08750 (Kane2) [QFU01726.1]
GT9 (3): FIU83_00045 (Rfaf1) [QFU00028.1]; FIU83_00075 (RfaQ) (fragment) [QFU00034.1]; FIU83_00060 (Rfaf2) [QFU00031.1]
GT19 (1): FIU83_02075 (LpxB) [QFU00426.1]
GT26 (1): FIU83_03550 (Epsl1) [QFU00706.1]
GT28 (1): FIU83_11430 (MurG) [QFU02253.1]
GT30 (1): FIU83_00085 (WaaA) [QFU00036.1]
GT51 (2): FIU83_03445 (PbpG) [QFU00686.1]; FIU83_02250 (MrcA) [QFU00461.1]
GT81 (1): FIU83_13515 (GpgS) [QFU02656.1]
GT107+GT107 (1): FIU83_08665 [QFU01709.1]
GT119 (2): FIU83_11435 (FtsW) [QFU02254.1]; FIU83_06675 (MrdB) [QFU01320.1]
GT121 (3): FIU83_07665 [QFU01516.1]; FIU83_07615 [QFU01506.1]; FIU83_07590 (TuaE) [QFU01501.1]
GTnc (1): FIU83_08720 [QFU01720.1]
PL5 (1): FIU83_12920 (AlgL) [QFU02538.1]
PL14 (1): FIU83_12915 [QFU02537.1]
CE4 (1): FIU83_14235 (PgdA) [QFU02800.1]
CE11 (1): FIU83_11395 (LpxC) [QFU02247.1]
CBM50 (3): FIU83_13620 (Nlpd2) [QFU02677.1]; FIU83_12970 (Amic2) [QFU02548.1]; FIU83_15235 [QFU02999.1]
CBM50+CBM50 (1): FIU83_08920 (Nlpd1) [QFU01760.1]